Organism: Hymenobacter psychrophilus. Proteins placed by automatic annotation (unreviewed entries).

Sub-pathway: dimethylallyl diphosphate from (2E)-4-hydroxy-3-methylbutenyl diphosphate
Step 1 of 1: 4-hydroxy-3-methylbut-2-enyl diphosphate reductase (EC 1.17.7.4). Genes: ispH (SAMN04488069_10370, A0A1H3EC78)
  isopentenyl diphosphate + 2 oxidized [2Fe-2S]-[ferredoxin] + H2O = (2E)-4-hydroxy-3-methylbut-2-enyl diphosphate + 2 reduced [2Fe-2S]-[ferredoxin] + 2 H(+) [RHEA:24488]
  dimethylallyl diphosphate + 2 oxidized [2Fe-2S]-[ferredoxin] + H2O = (2E)-4-hydroxy-3-methylbut-2-enyl diphosphate + 2 reduced [2Fe-2S]-[ferredoxin] + 2 H(+) [RHEA:24825]

Pathway: dimethylallyl diphosphate biosynthesis (isoprenoid biosynthesis) in Hymenobacter psychrophilus.
